# ABC transporters - Thermospira aquatica
KEGG pathway taqu02010
Organism: Thermospira aquatica (Prokaryotes > Bacteria > Spirochaetota > Thermospira)
Genes are placed on KEGG's reference pathway by orthology. The organism may not use every step.
Only part of this genome's gene assignments is listed here.
Class: Environmental Information Processing > Membrane transport

[Interactions and regulation (reference wiring, genes placed by orthology)]
* Orthophosphate is linked to the complex of pstB + pstC + pstS (relation type not given).
* Lipopolysaccharide is linked to lptB (relation type not given).
* Maltose/Maltodextrin is linked to ugpC (relation type not given).
* Galactose oligosaccharide/Cyclomaltodextrin/Maltodextrin is linked to ugpC (relation type not given).
* Melibiose/Raffinose/Isomaltotriose is linked to ugpC (relation type not given).
* Mannitol/D-Sorbitol is linked to ugpC (relation type not given).
* Sucrose/Maltose/alpha,alpha-Trehalose is linked to ugpC (relation type not given).
* Oligopeptide is linked to KDW03_06120 [oppD] (relation type not given).
* Cellobiose is linked to ugpC (relation type not given).
* alpha-1,5-L-Arabinobiose/alpha-1,5-L-Arabinotriose/alpha-1,5-L-Arabinotetraose is linked to ugpC (relation type not given).
* Chitobiose is linked to ugpC (relation type not given).
* Phospholipid is linked to KDW03_02920 [mlaF] (relation type not given).
* D-Glucose/D-Mannose is linked to ugpC (relation type not given).
* Zinc cation is linked to KDW03_06585 [znuC] (relation type not given).
* D-Xylose is linked to KDW03_05135 [xylG] (relation type not given).

[Genes]
* pstB (KDW03_09105): phosphate ABC transporter ATP-binding protein [K02036; EC 7.3.2.1]
* pstC (KDW03_09115): phosphate transport system permease protein [K02037]
* pstS (KDW03_09120): phosphate transport system substrate-binding protein [K02040]
* KDW03_02920: ATP-binding cassette domain-containing protein [K02065]
* lptB (KDW03_10695): LPS export ABC transporter ATP-binding protein [K06861; EC 7.5.2.5]
* KDW03_06585: metal ABC transporter ATP-binding protein [K09817; EC 7.2.2.20]
* ugpC (KDW03_03040): multiple sugar transport system ATP-binding protein [K10112; EC 7.5.2.-]
* KDW03_05135: xylose ABC transporter ATP-binding protein [K10545; EC 7.5.2.10]
* KDW03_06120: ABC transporter ATP-binding protein [K15583]
